# Cell cycle organisation > cytokinesis

Organism: Avicennia marina
Source: MapMan bin assignment (PLAZA 5.0)

Cell cycle organisation > cytokinesis > preprophase microtubule organization (28):
- MSTRG.12505
- MSTRG.12951
- MSTRG.13514
- MSTRG.14411
- MSTRG.15908
- MSTRG.15909
- MSTRG.17076
- MSTRG.17535
- MSTRG.18867
- MSTRG.20620
- MSTRG.2370
- MSTRG.23879
- MSTRG.24431
- MSTRG.27450
- MSTRG.27999
- MSTRG.28019
- MSTRG.28105
- MSTRG.2993
- MSTRG.3361
- MSTRG.4485
- MSTRG.4995
- MSTRG.652
- MSTRG.6886
- MSTRG.7313
- MSTRG.7845
- MSTRG.822
- MSTRG.9196
- MSTRG.9596

Cell cycle organisation > cytokinesis > cell-plate formation (30):
- MSTRG.10090
- MSTRG.12497
- MSTRG.13767
- MSTRG.13787
- MSTRG.14038
- MSTRG.16285
- MSTRG.1669
- MSTRG.17190
- MSTRG.17196
- MSTRG.17342
- MSTRG.17547
- MSTRG.17721
- MSTRG.18382
- MSTRG.19150
- MSTRG.1918
- MSTRG.1956
- MSTRG.20660
- MSTRG.20903
- MSTRG.21136
- MSTRG.2124
- MSTRG.21428
- MSTRG.21798
- MSTRG.23542
- MSTRG.24630
- MSTRG.24793
- MSTRG.26713
- MSTRG.28129
- MSTRG.4102
- MSTRG.4965
- MSTRG.9055

Cell cycle organisation > cytokinesis > phragmoplast microtubule organization (13):
- MSTRG.120
- MSTRG.12997
- MSTRG.18801
- MSTRG.20132
- MSTRG.21818
- MSTRG.23031
- MSTRG.23716
- MSTRG.2851
- MSTRG.336
- MSTRG.4146
- MSTRG.4887
- MSTRG.6960
- MSTRG.8801

Cell cycle organisation > cytokinesis > phragmoplast disassembly (19):
MSTRG.26499, MSTRG.18628, MSTRG.4009, MSTRG.7323, MSTRG.22426, MSTRG.2090, MSTRG.1482, MSTRG.21839, MSTRG.25412, MSTRG.17291, MSTRG.19545, MSTRG.20852, MSTRG.28230, MSTRG.21159, MSTRG.26450, MSTRG.21154, MSTRG.11960, MSTRG.11097, MSTRG.15897

Cell cycle organisation > cytokinesis > endoplasmic reticulum (ER) reorganisation (27):
MSTRG.10233 MSTRG.10658 MSTRG.11947 MSTRG.13072 MSTRG.13553 MSTRG.14107 MSTRG.16107 MSTRG.16326 MSTRG.17301 MSTRG.20185 MSTRG.20867 MSTRG.21826 MSTRG.2217 MSTRG.22586 MSTRG.25641 MSTRG.27067 MSTRG.27743 MSTRG.4517 MSTRG.4768 MSTRG.5343 MSTRG.5602 MSTRG.69 MSTRG.7066 MSTRG.8374 MSTRG.8483
MSTRG.8693 MSTRG.9497

Identifier: 13.4
Parent bin: Cell cycle organisation
Child terms with annotated genes: Cell cycle organisation > cytokinesis > preprophase microtubule organization (28); Cell cycle organisation > cytokinesis > cell-plate formation (30); Cell cycle organisation > cytokinesis > phragmoplast microtubule organization (13); Cell cycle organisation > cytokinesis > phragmoplast disassembly (19); Cell cycle organisation > cytokinesis > endoplasmic reticulum (ER) reorganisation (27)
